A KEGG organism pathway
Organism: Brucella anthropi OAB (Prokaryotes > Bacteria > Alphaproteobacteria > Brucella)
The steps and any description are KEGG's general ones. This genome's genes are matched to them by orthology.

Reactions
UDP-glucose <=> UDP-glucuronate. UDP-glucose + H2O + 2 NAD+ <=> UDP-glucuronate + 2 NADH + 2 H+ (R00286, EC 1.1.1.22). Catalysed by UDPglucose 6-dehydrogenase: DR92_1196, DR92_3830.
D-Xylulose <=> D-Xylulose 5-phosphate. ATP + D-Xylulose <=> ADP + D-Xylulose 5-phosphate (R01639, EC 2.7.1.17). Catalysed by xylulokinase: xylB (DR92_3075).
D-Glucose 1-phosphate => UDP-glucose. UTP + D-Glucose 1-phosphate <=> Diphosphate + UDP-glucose (R00289, EC 2.7.7.9). Catalysed by UTP--glucose-1-phosphate uridylyltransferase: galU (DR92_3977).
D-Fructuronate <=> D-Mannonate. D-Mannonate + NAD+ <=> D-Fructuronate + NADH + H+ (R02454, EC 1.1.1.57). Catalysed by fructuronate reductase: DR92_4158.
D-Mannonate <=> 2-Dehydro-3-deoxy-D-gluconate. D-Mannonate <=> 2-Dehydro-3-deoxy-D-gluconate + H2O (R05606, EC 4.2.1.8). Catalysed by mannonate dehydratase: uxuA (DR92_4159).
D-Tagaturonate => D-Altronate. D-Altronate + NAD+ <=> D-Tagaturonate + NADH + H+ (R02555, EC 1.1.1.58). Catalysed by tagaturonate reductase: DR92_4354.
3-Dehydro-L-gulonate => 3-Dehydro-L-gulonate 6-phosphate. 3-Dehydro-L-gulonate + ATP <=> 3-Dehydro-L-gulonate 6-phosphate + ADP (R07127, EC 2.7.1.53). Catalysed by L-xylulokinase: DR92_3424, DR92_3587.
L-Xylulose <=> L-Xylulose 5-phosphate. ATP + L-Xylulose <=> ADP + L-Xylulose 5-phosphate (R01901, EC 2.7.1.53). Catalysed by L-xylulokinase: DR92_3424, DR92_3587.
L-Xylulose <=> L-Lyxose (R01906, EC 5.3.1.-). Catalysed by L-rhamnose isomerase / sugar isomerase: rhaI (DR92_2914).
D-Xylonate <=> 2-Dehydro-3-deoxy-D-xylonate. D-Xylonate <=> 2-Dehydro-3-deoxy-D-xylonate + H2O (R02429, EC 4.2.1.82). Catalysed by xylonate dehydratase: DR92_987.
2,5-Dioxopentanoate => 2-Oxoglutarate. 2,5-Dioxopentanoate + NAD+ + H2O <=> 2-Oxoglutarate + NADH + H+ (R11768, EC 1.2.1.-). Catalysed by alpha-ketoglutaric semialdehyde dehydrogenase: DR92_31.
D-Xylose <=> D-Xylulose (R01432, EC 5.3.1.5). Catalysed by xylose isomerase: xylA (DR92_3076).
D-Xylulose <=> D-Lyxose (R01898, EC 5.3.1.15). Catalysed by D-lyxose ketol-isomerase: DR92_1195.
2-Dehydro-3-deoxy-D-gluconate <=> (4S)-4,6-Dihydroxy-2,5-dioxohexanoate. 2-Dehydro-3-deoxy-D-gluconate + NAD+ <=> (4S)-4,6-Dihydroxy-2,5-dioxohexanoate + NADH + H+ (R01542, EC 1.1.1.127). Catalysed by 2-dehydro-3-deoxy-D-gluconate 5-dehydrogenase: DR92_943.
D-Ribulose 5-phosphate <=> D-Xylulose 5-phosphate (R01529, EC 5.1.3.1). Catalysed by ribulose-phosphate 3-epimerase: rpe (DR92_1836).
D-Ribulose <=> D-Ribulose 5-phosphate. ATP + D-Ribulose <=> ADP + D-Ribulose 5-phosphate (R01526, EC 2.7.1.47). Catalysed by D-ribulokinase: DR92_3692.
Ribitol <=> D-Ribulose. Ribitol + NAD+ <=> D-Ribulose + NADH + H+ (R01895, EC 1.1.1.56). Catalysed by ribitol 2-dehydrogenase: rbtD (DR92_3693).

Name of this pathway: Pentose and glucuronate interconversions - Brucella anthropi OAB
KEGG pathway oah00040
Class: Metabolism > Carbohydrate metabolism
